Protoporphyrin-IX biosynthesis in Anopheles aquasalis

Class: Porphyrin-containing compound metabolism. Proteins placed by automatic annotation (unreviewed entries).

Sub-pathway: coproporphyrinogen-III from 5-aminolevulinate
Step 1 of 4: porphobilinogen synthase (EC 4.2.1.24). Genes: T1E9Y9
  2 5-aminolevulinate = porphobilinogen + 2 H2O + H(+) [RHEA:24064]

Not placed at a step:
Other members. Genes: T1DUH3
